# Protein modification > phosphorylation > TKL protein kinase superfamily > RLCK-VIII receptor-like protein kinase families > receptor-like protein kinase (RLCK-VIII)

Organism: Oryza sativa Japonica Group
Source: MapMan bin assignment (MapMan store resource 541)

Genes assigned to this bin (9):
- LOC112936004 (probable protein kinase At2g41970)
- LOC4325029 (PTI1-like tyrosine-protein kinase 1)
- LOC4326993 (pto-interacting protein 1)
- LOC4329704 (probable protein kinase At2g41970)
- LOC4332124 (probable protein kinase At2g41970)
- LOC4334756 (PTI1-like tyrosine-protein kinase 1)
- LOC4336242 (PTI1-like tyrosine-protein kinase 3)
- LOC4337734 (pto-interacting protein 1)
- LOC4347559 (PTI1-like tyrosine-protein kinase 3)

Identifier: 18.4.1.38.1
Parent bin: Protein modification > phosphorylation > TKL protein kinase superfamily > RLCK-VIII receptor-like protein kinase families
